L-valine biosynthesis in Lutibacter oceani

Class: Amino-acid biosynthesis. Proteins placed by automatic annotation (unreviewed entries).

Sub-pathway: L-valine from pyruvate
Step 1 of 4: acetolactate synthase (EC 2.2.1.6). Genes: BX611_0333 (A0A3D9RSV9), BX611_0332 (A0A3D9S341)
  2 pyruvate + H(+) = (2S)-2-acetolactate + CO2 [RHEA:25249]
Step 3 of 4: dihydroxy-acid dehydratase (EC 4.2.1.9). Genes: ilvD (BX611_0334, A0A3D9RZQ2)
  (2R,3R)-2,3-dihydroxy-3-methylpentanoate = (S)-3-methyl-2-oxopentanoate + H2O [RHEA:27694]
  (2R)-2,3-dihydroxy-3-methylbutanoate = 3-methyl-2-oxobutanoate + H2O [RHEA:24809]
Step 4 of 4: branched-chain-amino-acid transaminase (EC 2.6.1.42). Genes: BX611_2261 (A0A3D9RVE5)
  L-isoleucine + 2-oxoglutarate = (S)-3-methyl-2-oxopentanoate + L-glutamate [RHEA:24801]
  L-valine + 2-oxoglutarate = 3-methyl-2-oxobutanoate + L-glutamate [RHEA:24813]
  L-leucine + 2-oxoglutarate = 4-methyl-2-oxopentanoate + L-glutamate [RHEA:18321]

Not placed at a step:
Other members. Genes: BX611_0331 (A0A3D9RYW9)
